Organism: Amphibacillus marinus. Proteins placed by automatic annotation (unreviewed entries).

Sub-pathway: S-adenosyl-L-methionine from L-methionine
Step 1 of 1: methionine adenosyltransferase (EC 2.5.1.6). Genes: metK (SAMN04488134_111122, A0A1H8S1U8)
  L-methionine + ATP + H2O = S-adenosyl-L-methionine + phosphate + diphosphate [RHEA:21080]

Pathway: S-adenosyl-L-methionine biosynthesis (amino-acid biosynthesis) in Amphibacillus marinus.
